Organism: Magnetospirillum aberrantis SpK. Proteins placed by automatic annotation (unreviewed entries).

Member: UDP-N-acetylglucosamine diphosphorylase (EC 2.7.7.23); glucosamine-1-phosphate N-acetyltransferase (EC 2.3.1.157). Genes: glmU (G4223_09680, A0A7C9QTP0)
  N-acetyl-alpha-D-glucosamine 1-phosphate + UTP + H(+) = UDP-N-acetyl-alpha-D-glucosamine + diphosphate [RHEA:13509]
  alpha-D-glucosamine 1-phosphate + acetyl-CoA = N-acetyl-alpha-D-glucosamine 1-phosphate + CoA + H(+) [RHEA:13725]
Member: UDP-3-O-(3-hydroxymyristoyl)glucosamine N-acyltransferase (EC 2.3.1.191). Genes: lpxD (G4223_06730, A0A7C9QSV7)
  a UDP-3-O-[(3R)-3-hydroxyacyl]-alpha-D-glucosamine + a (3R)-hydroxyacyl-[ACP] = a UDP-2-N,3-O-bis[(3R)-3-hydroxyacyl]-alpha-D-glucosamine + holo-[ACP] + H(+) [RHEA:53836]
Member: lipid-A-disaccharide synthase (EC 2.4.1.182). Genes: lpxB (G4223_06750, A0A7C9UT37)
  a lipid X + a UDP-2-N,3-O-bis[(3R)-3-hydroxyacyl]-alpha-D-glucosamine = a lipid A disaccharide + UDP + H(+) [RHEA:67828]

Pathway: LPS lipid A biosynthesis (bacterial outer membrane biogenesis) in Magnetospirillum aberrantis SpK.
